Organism: Catenaria anguillulae PL171. Proteins placed by automatic annotation (unreviewed entries).

Sub-pathway: glutathione from L-cysteine and L-glutamate
Step 1 of 2: glutamate--cysteine ligase (EC 6.3.2.2). Genes: BCR44DRAFT_39431 (A0A1Y2HCP8)
  L-cysteine + L-glutamate + ATP = gamma-L-glutamyl-L-cysteine + ADP + phosphate + H(+) [RHEA:13285]
Step 2 of 2: glutathione synthase (EC 6.3.2.3). Genes: BCR44DRAFT_51735 (A0A1Y2HFS8)
  gamma-L-glutamyl-L-cysteine + glycine + ATP = glutathione + ADP + phosphate + H(+) [RHEA:13557]

Pathway: glutathione biosynthesis (sulfur metabolism) in Catenaria anguillulae PL171.
